Nucleotide excision repair - Agrococcus sp. SGAir0287
KEGG pathway agg03420
Organism: Agrococcus sp. SGAir0287 (Prokaryotes > Bacteria > Actinomycetota > Agrococcus)
Derived from the reference map by orthology, which does not show that the pathway is active here.
Class: Genetic Information Processing > Replication and repair

Nucleotide excision repair (NER) is a mechanism to recognize and repair bulky DNA damage caused by compounds, environmental carcinogens, and exposure to UV-light. In humans hereditary defects in the NER pathway are linked to at least three diseases: xeroderma pigmentosum (XP), Cockayne syndrome (CS), and trichothiodystrophy (TTD). The repair of damaged DNA involves at least 30 polypeptides within two different sub-pathways of NER known as transcription-coupled repair (TCR-NER) and global genome repair (GGR-NER). TCR refers to the expedited repair of lesions located in the actively transcribed strand of genes by RNA polymerase II (RNAP II). In GGR-NER the first step of damage recognition involves XPC-hHR23B complex together with XPE complex (in prokaryotes, uvrAB complex). The following steps of GGR-NER and TCR-NER are similar.

Genes
mfd (C1N71_03970): transcription-repair coupling factor [K03723; EC 5.6.2.4]
C1N71_07395: excinuclease ABC subunit A [K03701]
C1N71_07435: excinuclease ABC subunit B [K03702]
C1N71_07390: excinuclease ABC subunit C [K03703]
C1N71_04995: ATP-dependent DNA helicase [K03657; EC 5.6.2.4]
C1N71_05010: ATP-dependent DNA helicase [K03657; EC 5.6.2.4]
C1N71_11630: ATP-dependent DNA helicase PcrA [K03657; EC 5.6.2.4]
C1N71_13225: ATP-dependent DNA helicase [K03657; EC 5.6.2.4]
C1N71_07475: DNA polymerase I [K02335; EC 2.7.7.7]
C1N71_05740: NAD-dependent DNA ligase LigA [K01972; EC 6.5.1.2]
C1N71_10990: helicase [K10843; EC 5.6.2.4]
